Cargo concentration in the ER

Organism: Rattus norvegicus
Source: Reactome R-RNO-5694530

Inferred computationally, by protein orthology, from the curated human pathway; names of forms and residue numbers follow that pathway's proteins.

References, PMID: 12426382, 22013193, 20533886, 23378591, 25619253, 12941277, 21878990, 12819131, 12941276, 18843296

Parent pathway: ER to Golgi Anterograde Transport

Steps (the source gives no order; links and order are inferred where one step's product is used by another):

Reaction 1: MIA3 binds procollagen VII
Procollagen type VII [endoplasmic reticulum lumen] + MIA3 [endoplasmic reticulum membrane] => Procollagen type VII:MIA3 [endoplasmic reticulum membrane]
Where:
  Procollagen type VII = complex of 3 3x4Hyp-3Hyp-GalHyl-COL7A1
  3x4Hyp-3Hyp-GalHyl-COL7A1: with 3 x (2S,4R)-4-hydroxyproline, (2S,3S)-3-hydroxyproline, O5-galactosyl-L-hydroxylysine
  Procollagen type VII:MIA3 = complex of Procollagen type VII, MIA3
References, PMID: 19269366, 25619253, 21878990
Leads to: step 2

Reaction 2: MIA2 and MIA3 load procollagen VII into COPII vesicles
Procollagen type VII:MIA3 [endoplasmic reticulum membrane] + SEC23A [cytosol] + MIA2:PREB [endoplasmic reticulum membrane] + SEC24C [cytosol] => procollagen VII:MIA3:MIA2:PREB:SEC23A:SEC24C [endoplasmic reticulum membrane]
Where:
  MIA2:PREB = complex of MIA2, PREB
  procollagen VII:MIA3:MIA2:PREB:SEC23A:SEC24C = complex of Procollagen type VII:MIA3, SEC23A, SEC24C, MIA2:PREB
References, PMID: 25619253, 21525241, 21878990
Leads to: step 3

Reaction 3: MIA2 and MIA3 dissociate from procollagen VII vesicle
procollagen VII:MIA3:MIA2:PREB:SEC23A:SEC24C => procollagen VII:SEC24C:SEC23A + MIA2:MIA3 + PREB
Compartment: endoplasmic reticulum membrane
Where:
  procollagen VII:SEC24C:SEC23A = complex of SEC23A, SEC24C, Procollagen type VII, nascent procollagen VII vesicle
  MIA2:MIA3 = complex of MIA2, MIA3
References, PMID: 19269366, 25619253, 21525241, 21878990
Leads to: step 4

Reaction 4: MIA2 binds PREB
MIA2 + PREB => MIA2:PREB
Compartment: endoplasmic reticulum membrane
References, PMID: 25202031
Leads to: step 2

Reaction 5: SEC4C,D bind GOSR2 and STX5
SEC23A [cytosol] + GOSR2,STX5 [endoplasmic reticulum membrane] + SEC24C,D [cytosol] => SEC23A:SEC24C,D:GOSR2,STX5 [endoplasmic reticulum membrane]
Where:
  GOSR2,STX5 = any of GOSR2, STX5
  SEC24C,D = any of SEC24C, SEC24D
  SEC23A:SEC24C,D:GOSR2,STX5 = complex of SEC23A, GOSR2,STX5, SEC24C,D
References, PMID: 18843296

Reaction 6: TMED2:TMED10 tetramer binds GPI anchored proteins
GPI-CD59, GPI-FOLR1 + TMED2:TMED10 tetramer => TMED2:TMED10 tetramer:GPI-CD59, GPI-FOLR1
Compartment: endoplasmic reticulum membrane
Where:
  GPI-CD59, GPI-FOLR1 = any of GPI-FOLR1, GPI-CD59 (Cd59b)
  GPI-FOLR1: with L-serine amide at 201
  GPI-CD59 (Cd59b): with L-asparagine amide at 102
  TMED2:TMED10 tetramer = complex of 2 TMED2, 2 TMED10
  TMED2:TMED10 tetramer:GPI-CD59, GPI-FOLR1 = complex of GPI-CD59, GPI-FOLR1, TMED2:TMED10 tetramer
References, PMID: 19566487, 12237308, 18287528, 9472029, 20427317

Reaction 7: Hexameric LMAN1:MCFD2 bind glycosylated Factor V and VIII precursors
hexameric LMAN1:MCFD2 [endoplasmic reticulum membrane] + F8 [endoplasmic reticulum lumen] => LMAN1:MCFD2:glycosylated FV, FVIII precursor [endoplasmic reticulum membrane]
Where:
  hexameric LMAN1:MCFD2 = complex of 6 MCFD2, 6 LMAN1
  LMAN1:MCFD2:glycosylated FV, FVIII precursor = complex of hexameric LMAN1:MCFD2, F8
References, PMID: 20533886, 17010120, 23852824

Reaction 8: LMAN family proteins bind glycosylated cargo
LMAN family receptors [endoplasmic reticulum membrane] + glycosylated LMAN cargo [endoplasmic reticulum lumen] => LMAN receptor:glycosylated cargo [endoplasmic reticulum membrane]
Where:
  LMAN family receptors = any of LMAN1 hexamer, LMAN2, LMAN2L, LMAN1L
  LMAN1 hexamer = complex of 6 LMAN1
  glycosylated LMAN cargo = any of (Glc)3(GlcNAc)2(Man)9-CTSC (Ctsc), (Glc)3(GlcNAc)2(Man)9-CTSZ, Serpina1 {N4-(N-acetylamino)glucosyl-L-asparagine}
  (Glc)3(GlcNAc)2(Man)9-CTSC (Ctsc): with N4-(N-acetylamino)glucosyl-L-asparagine
  (Glc)3(GlcNAc)2(Man)9-CTSZ: with N4-(N-acetylamino)glucosyl-L-asparagine
  LMAN receptor:glycosylated cargo = complex of LMAN family receptors, glycosylated LMAN cargo
References, PMID: 22013193, 20533886, 10559958, 9395526, 18025080, 10652252, 16129679, 18283111, 20477988

Reaction 9: CNIH1 binds TFGA and AREG precursors
CNIH1 + TFGA, AREG precursors => CNIH1:TFGA,AREG precursors
Compartment: endoplasmic reticulum membrane
Where:
  TFGA, AREG precursors = any of Areg, Tgfa
  CNIH1:TFGA,AREG precursors = complex of CNIH1, TFGA, AREG precursors
References, PMID: 20533886, 17607000

Reaction 10: Inner coat assembly and cargo binding
SEC23:SEC24 [cytosol] + SAR1B:GTP [endoplasmic reticulum membrane] + COPII cargo:receptors [endoplasmic reticulum membrane] => COPII cargo receptors:SAR1B:GTP:SEC23:SEC24 [endoplasmic reticulum membrane]
Where:
  SEC23:SEC24 = complex of SEC23A, SEC24
  SEC24 = any of SEC24A, SEC24B, SEC24C, SEC24D
  SAR1B:GTP = complex of GTP, SAR1B
  COPII cargo:receptors = any of SEC23A:SEC24C,D:GOSR2,STX5, procollagen VII:SEC24C:SEC23A, LMAN1:MCFD2:glycosylated FV, FVIII precursor, CNIH1:TFGA,AREG precursors, CNIH2,3:GRIA1, TMED2:TMED10 tetramer:GPI-CD59, GPI-FOLR1, LMAN receptor:glycosylated cargo
  CNIH2,3:GRIA1 = complex of CNIH2,3, GRIA1
  CNIH2,3 = any of CNIH2, CNIH3
  COPII cargo receptors:SAR1B:GTP:SEC23:SEC24 = complex of SAR1B:GTP, SEC23:SEC24, COPII cargo:receptors
References, PMID: 10982397, 10825291
Follows, from another pathway: SAR1 Activation And Membrane Binding (in COPII-mediated vesicle transport)
Leads on, in another pathway, to: Loss of SAR1B GTPase (in COPII-mediated vesicle transport); SEC16 complex binds SAR1B:GTP:SEC23:SEC24 (in COPII-mediated vesicle transport)

Reaction 11: CNIH2,3 bind GRIA1
CNIH2,3 + GRIA1 => CNIH2,3:GRIA1
Compartment: endoplasmic reticulum membrane
References, PMID: 20533886, 20805473, 19265014

Participating genes (31): Areg, Cd59b, Cnih1, Cnih2, Cnih3, Col7a1, Ctsc, Ctsz, F8, Folr1, Gosr2, Gria1, Lman1, Lman1l, Lman2, Lman2l, Mcfd2, Mia2, Mia3, Preb, Sar1b, Sec23a, Sec24a, Sec24b, Sec24c, Sec24d, Serpina1, Stx5, Tgfa, Tmed10, Tmed2